Organism: Pseudolysinimonas yzui. Proteins placed by automatic annotation (unreviewed entries).

Sub-pathway: glycine from L-serine
Step 1 of 1: glycine hydroxymethyltransferase (EC 2.1.2.1). Genes: glyA (GCM10011600_21090, A0A8J3M565)
  (6R)-5,10-methylene-5,6,7,8-tetrahydrofolate + glycine + H2O = (6S)-5,6,7,8-tetrahydrofolate + L-serine [RHEA:15481]

Pathway: glycine biosynthesis (amino-acid biosynthesis) in Pseudolysinimonas yzui.
